Histidine metabolism - Geobacillus thermocatenulatus
KEGG pathway gtm00340
Organism: Geobacillus thermocatenulatus (Prokaryotes > Bacteria > Bacilli > Geobacillus)
Genes are placed on KEGG's reference pathway by orthology. The organism may not use every step.
Class: Metabolism > Amino acid metabolism

## Histidine biosynthesis, PRPP => histidine (module M00026, complete in this genome)
(1) 5-Phospho-alpha-D-ribose 1-diphosphate <=> 1-(5-Phospho-D-ribosyl)-ATP. 1-(5-Phospho-D-ribosyl)-ATP + Diphosphate <=> ATP + 5-Phospho-alpha-D-ribose 1-diphosphate (R01071, EC 2.4.2.17). Catalysed by ATP phosphoribosyltransferase: GT3921_03720; ATP phosphoribosyltransferase regulatory subunit: GT3921_03715.
(2) 1-(5-Phospho-D-ribosyl)-ATP => Phosphoribosyl-AMP. 1-(5-Phospho-D-ribosyl)-ATP + H2O <=> Phosphoribosyl-AMP + Diphosphate (R04035, EC 3.6.1.31). Catalysed by phosphoribosyl-AMP cyclohydrolase / phosphoribosyl-ATP pyrophosphohydrolase: GT3921_03750.
(3) Phosphoribosyl-AMP => 5-(5-Phospho-D-ribosylaminoformimino)-1-(5-phosphoribosyl)-imidazole-4-carboxamide. Phosphoribosyl-AMP + H2O <=> 5-(5-Phospho-D-ribosylaminoformimino)-1-(5-phosphoribosyl)-imidazole-4-carboxamide (R04037, EC 3.5.4.19). Catalysed by phosphoribosyl-AMP cyclohydrolase / phosphoribosyl-ATP pyrophosphohydrolase: GT3921_03750.
(4) 5-(5-Phospho-D-ribosylaminoformimino)-1-(5-phosphoribosyl)-imidazole-4-carboxamide <=> N-(5'-Phospho-D-1'-ribulosylformimino)-5-amino-1-(5''-phospho-D-ribosyl)-4-imidazolecarboxamide (R04640, EC 5.3.1.16). Catalysed by phosphoribosylformimino-5-aminoimidazole carboxamide ribotide isomerase: GT3921_03740.
(5) N-(5'-Phospho-D-1'-ribulosylformimino)-5-amino-1-(5''-phospho-D-ribosyl)-4-imidazolecarboxamide => D-erythro-1-(Imidazol-4-yl)glycerol 3-phosphate. N-(5'-Phospho-D-1'-ribulosylformimino)-5-amino-1-(5''-phospho-D-ribosyl)-4-imidazolecarboxamide + L-Glutamine <=> D-erythro-1-(Imidazol-4-yl)glycerol 3-phosphate + 1-(5'-Phosphoribosyl)-5-amino-4-imidazolecarboxamide + L-Glutamate (R04558, EC 4.3.2.10). Catalysed by imidazole glycerol-phosphate synthase subunit HisF: GT3921_03745; imidazole glycerol-phosphate synthase subunit HisH: GT3921_03735.
(6) D-erythro-1-(Imidazol-4-yl)glycerol 3-phosphate => 3-(Imidazol-4-yl)-2-oxopropyl phosphate. D-erythro-1-(Imidazol-4-yl)glycerol 3-phosphate <=> 3-(Imidazol-4-yl)-2-oxopropyl phosphate + H2O (R03457, EC 4.2.1.19). Catalysed by imidazoleglycerol-phosphate dehydratase: GT3921_03730.
(7) 3-(Imidazol-4-yl)-2-oxopropyl phosphate <=> L-Histidinol phosphate. L-Histidinol phosphate + 2-Oxoglutarate <=> 3-(Imidazol-4-yl)-2-oxopropyl phosphate + L-Glutamate (R03243, EC 2.6.1.9). Catalysed by histidinol-phosphate aminotransferase: GT3921_08515.
(8) L-Histidinol phosphate => L-Histidinol. L-Histidinol phosphate + H2O <=> L-Histidinol + Orthophosphate (R03013, EC 3.1.3.15). Catalysed by histidinol-phosphatase (PHP family): GT3921_05445, GT3921_08260.
(9) L-Histidinol => L-Histidinal. L-Histidinol + NAD+ <=> L-Histidinal + NADH + H+ (R03012, EC 1.1.1.23). Catalysed by histidinol dehydrogenase: GT3921_03725.
(10) L-Histidinal => L-Histidine. L-Histidinal + H2O + NAD+ <=> L-Histidine + NADH + H+ (R01163, EC 1.1.1.23). Catalysed by histidinol dehydrogenase: GT3921_03725.

## Histidine degradation, histidine => N-formiminoglutamate => glutamate (module M00045, complete in this genome)
(1) L-Histidine => Urocanate. L-Histidine <=> Urocanate + Ammonia (R01168, EC 4.3.1.3). Catalysed by histidine ammonia-lyase: GT3921_17275.
(2) Urocanate => 4-Imidazolone-5-propanoate. 4-Imidazolone-5-propanoate <=> Urocanate + H2O (R02914, EC 4.2.1.49). Catalysed by urocanate hydratase: GT3921_12670.
(3) 4-Imidazolone-5-propanoate => N-Formimino-L-glutamate. 4-Imidazolone-5-propanoate + H2O <=> N-Formimino-L-glutamate (R02288, EC 3.5.2.7). Catalysed by imidazolonepropionase: GT3921_12665.
(4) N-Formimino-L-glutamate => N-Formyl-L-glutamate. Reaction R02286. No gene is listed for this step.
(5) N-Formyl-L-glutamate => L-Glutamate. Reaction R00525. No gene is listed for this step.
- Alternative to steps 4-5: N-Formimino-L-glutamate => L-Glutamate. N-Formimino-L-glutamate + H2O <=> L-Glutamate + Formamide (R02285, EC 3.5.3.8). Catalysed by formiminoglutamase: GT3921_12680.

## Further reactions
- Imidazole-4-acetaldehyde => Imidazole-4-acetate. Imidazole-4-acetaldehyde + NAD+ + H2O <=> Imidazole-4-acetate + NADH + H+ (R04065, EC 1.2.1.3). Catalysed by aldehyde dehydrogenase (NAD+): GT3921_00415, GT3921_09390.

## Modules complete in this genome
- Histidine biosynthesis, PRPP => histidine (M00026)
- Histidine degradation, histidine => N-formiminoglutamate => glutamate (M00045)
